# Atrazine degradation - Nocardia brasiliensis
KEGG pathway nbr00791
Organism: Nocardia brasiliensis (Prokaryotes > Bacteria > Actinomycetota > Nocardia)
The steps and any description are KEGG's general ones. This genome's genes are matched to them by orthology.
Class: Metabolism > Xenobiotics biodegradation and metabolism

[Reactions]
Urea => CO2. Urea + H2O <=> CO2 + 2 Ammonia (R00131, EC 3.5.1.5). Catalysed by urease subunit alpha: ureC (O3I_019635); urease subunit beta: O3I_019630; urease subunit gamma: ureA (O3I_019625).
Urea => Urea-1-carboxylate. ATP + Urea + HCO3- <=> ADP + Orthophosphate + Urea-1-carboxylate (R00774, EC 6.3.4.6). Catalysed by urea/guanidine carboxylase: O3I_037850.
Urea-1-carboxylate => CO2. Urea-1-carboxylate + H2O <=> 2 CO2 + 2 Ammonia (R00005, EC 3.5.1.54). Catalysed by allophanate hydrolase: O3I_001685.
Urea => HCO3-. Urea + 2 H2O <=> HCO3- + 2 Ammonia (R13420, EC 3.5.1.5). Catalysed by urease subunit alpha: ureC; urease subunit beta: O3I_019630; urease subunit gamma: ureA.
ATP + Guanidine + HCO3- <=> ADP + Orthophosphate + Carboxyguanidine (R13626, EC 6.3.4.26). Catalysed by urea/guanidine carboxylase: O3I_037850.
Carboxyguanidine + H2O <=> Urea-1-carboxylate + Ammonia (R13628, EC 3.5.1.140). Catalysed by carboxyguanidine deiminase: O3I_037840; carboxyguanidine deiminase: O3I_037845.
